Novobiocin biosynthesis - Anaerocolumna chitinilytica
KEGG pathway acht00401
Organism: Anaerocolumna chitinilytica (Prokaryotes > Bacteria > Clostridia > Anaerocolumna)
Derived from the reference map by orthology, which does not show that the pathway is active here.
Class: Metabolism > Biosynthesis of other secondary metabolites

Reactions
* L-Tyrosine <=> 3-(4-Hydroxyphenyl)pyruvate. L-Tyrosine + 2-Oxoglutarate <=> 3-(4-Hydroxyphenyl)pyruvate + L-Glutamate (R00734, EC 2.6.1.1, 2.6.1.9). Catalysed by histidinol-phosphate aminotransferase: hisC (bsdcttw_06830); aspartate aminotransferase: bsdcttw_06820.
* Prephenate => 3-(4-Hydroxyphenyl)pyruvate. Prephenate + NAD+ <=> 3-(4-Hydroxyphenyl)pyruvate + CO2 + NADH + H+ (R01728, EC 1.3.1.12). Catalysed by prephenate dehydrogenase: tyrA (bsdcttw_24860).
